# Vesicle trafficking > endocytic trafficking > ESCRT-mediated sorting > ESCRT-I complex > auxiliary VPS23-interacting component SH3P2

Organism: Medicago truncatula
Source: MapMan bin assignment (PLAZA 5.0)

Genes assigned to this bin (2):
- Medtr4g071540
- Medtr3g117350

Identifier: 22.4.1.1.4
Parent bin: Vesicle trafficking > endocytic trafficking > ESCRT-mediated sorting > ESCRT-I complex
